AGORA2 Photobacterium damselae subsp damselae CIP 102761: Alanine and aspartate metabolism
Organism: Photobacterium damselae subsp damselae CIP 102761
9 reactions and 12 genes.
Reactions are grouped by the subsystem they have in other AGORA2 strains.

1. Alanine glyoxylate aminotransferase (irreversible) (AGTi), EC 2.6.1.44
   L-alanine + glyoxylate → Glycine + Pyruvate  (cytoplasm)
   Genes: VDA_RS14510 and VDA_RS14510

2. Alanine Racemase (ALAR), EC 5.1.1.1
   L-alanine ⇌ D-alanine  (cytoplasm)
   Genes: VDA_RS11590

3. D-alanine--D-alanine ligase (EC 6.3.2.4) (ALAALA)
   2 D-alanine + ATP → ADP + D-Alanyl-D-alanine + H+ + phosphate  (cytoplasm)

4. Argininosuccinate Lyase (ARGSL), EC 4.3.2.1
   N(omega)-(L-Arginino)succinate ⇌ L-arginine + Fumarate  (cytoplasm)
   Genes: VDA_RS14010

5. Argininosuccinate Synthase (ARGSS), EC 6.3.4.5
   L-aspartate + ATP + L-citrulline → AMP + N(omega)-(L-Arginino)succinate + H+ + Diphosphate  (cytoplasm)
   Genes: VDA_RS14005

6. Asparagine Synthase (Glutamine-Hydrolysing) (ASNS1), EC 6.3.5.4
   L-aspartate + ATP + L-glutamine + H2O → AMP + L-asparagine + L-glutamate + H+ + Diphosphate  (cytoplasm)
   Genes: VDA_RS15610 or VDA_RS08500

7. L-Asparagine Amidohydrolase / Cyanoamino Acid Metabolism / Nitrogen Metabolism Ec:3.5.1.1 Ec:3.5.1.38 (r0127)
   L-asparagine + H2O → L-aspartate + Ammonium  (cytoplasm)
   Genes: VDA_RS16075

8. L-aspartase (ASPT), EC 4.3.1.1
   L-aspartate → Fumarate + Ammonium  (cytoplasm)
   Genes: VDA_RS11915

9. Aspartate Transaminase (ASPTA), EC 2.6.1.1
   2-Oxoglutarate + L-aspartate ⇌ L-glutamate + Oxaloacetate  (cytoplasm)
   Genes: VDA_RS19325 or VDA_RS02640 or VDA_RS07260 or VDA_RS16635